Spermidine biosynthesis in Streptomyces olivochromogenes

Class: Amine and polyamine biosynthesis. Proteins placed by automatic annotation (unreviewed entries).

Sub-pathway: spermidine from putrescine
Step 1 of 1: spermidine synthase (EC 2.5.1.16). Genes: speE2 (SO3561_04550, A0A250VFS5)
  S-adenosyl 3-(methylsulfanyl)propylamine + putrescine = S-methyl-5'-thioadenosine + spermidine + H(+) [RHEA:12721]
